MapMan bin: Amino acid metabolism > shikimate group amino acid biosynthesis > shikimate pathway > chorismate synthase
Species: Manihot esculenta
Database: MapMan bin assignment (MapMan store resource 540)
Identifier: 4.5.1.6
Parent bin: Amino acid metabolism > shikimate group amino acid biosynthesis > shikimate pathway

Genes assigned to this bin (1):
- LOC110624834 (chorismate synthase, chloroplastic)
